A KEGG organism pathway
Organism: Terrisporobacter mayombei (Prokaryotes > Bacteria > Clostridia > Terrisporobacter)
Genes are placed on KEGG's reference pathway by orthology. The organism may not use every step.

Reaction sequence 1 (genes listed for only part of it)
Step 1: D-Galactose <=> alpha-D-Galactose (R10619, EC 5.1.3.3). Catalysed by aldose 1-epimerase: mro (TEMA_23200).
Step 2: alpha-D-Galactose => alpha-D-Galactose 1-phosphate. Reaction R01092. No gene is listed for this step.
Step 3: alpha-D-Galactose 1-phosphate + UDP-glucose <=> UDP-alpha-D-galactose + D-Glucose 1-phosphate. UDP-glucose + alpha-D-Galactose 1-phosphate <=> D-Glucose 1-phosphate + UDP-alpha-D-galactose (R00955, EC 2.7.7.12). Catalysed by UDPglucose--hexose-1-phosphate uridylyltransferase: galT (TEMA_17330).
Step 4: UDP-alpha-D-galactose <=> UDP-glucose. UDP-glucose <=> UDP-alpha-D-galactose (R00291, EC 5.1.3.2). Catalysed by UDP-glucose 4-epimerase: lnpD_1 (TEMA_00320), lnpD_2 (TEMA_39740).

Further reactions
D-Tagatose 6-phosphate <=> D-Tagatose 1,6-bisphosphate. D-Tagatose 6-phosphate + ATP <=> D-Tagatose 1,6-bisphosphate + ADP (R03236, EC 2.7.1.11, 2.7.1.144). Catalysed by 6-phosphofructokinase 1: pfkA (TEMA_32560); tagatose 6-phosphate kinase: lacC_2 (TEMA_21290).
D-Tagatose 1,6-bisphosphate <=> Glycerone phosphate + D-Glyceraldehyde 3-phosphate (R01069, EC 4.1.2.40). Catalysed by tagatose 1,6-diphosphate aldolase GatY/KbaY: gatY (TEMA_21310), kbaY (TEMA_38970).
D-Tagatose 6-phosphate <=> D-Tagatose 1,6-bisphosphate. CTP + D-Tagatose 6-phosphate <=> CDP + D-Tagatose 1,6-bisphosphate (R03237, EC 2.7.1.11). Catalysed by 6-phosphofructokinase 1: pfkA.
D-Tagatose 6-phosphate <=> D-Tagatose 1,6-bisphosphate. UTP + D-Tagatose 6-phosphate <=> UDP + D-Tagatose 1,6-bisphosphate (R03238, EC 2.7.1.11). Catalysed by 6-phosphofructokinase 1: pfkA.
D-Tagatose 6-phosphate <=> D-Tagatose 1,6-bisphosphate. ITP + D-Tagatose 6-phosphate <=> IDP + D-Tagatose 1,6-bisphosphate (R03239, EC 2.7.1.11). Catalysed by 6-phosphofructokinase 1: pfkA.
Galactitol => Galactitol 1-phosphate. Galactitol + Protein N(pi)-phospho-L-histidine <=> Galactitol 1-phosphate + Protein histidine (R05570, EC 2.7.1.200). Catalysed by galactitol PTS system EIIA component: TEMA_21340, TEMA_38150; galactitol PTS system EIIB component: gatB_2 (TEMA_21330), gatB_3 (TEMA_38140); galactitol PTS system EIIC component: gatC_1 (TEMA_21320), gatC_2 (TEMA_38160).
alpha-D-Glucose <=> alpha-D-Glucose 6-phosphate. ATP + alpha-D-Glucose <=> ADP + alpha-D-Glucose 6-phosphate (R01786, EC 2.7.1.2). Catalysed by glucokinase: glcK (TEMA_37420).
D-Glucose 1-phosphate <=> UDP-glucose. UTP + D-Glucose 1-phosphate <=> Diphosphate + UDP-glucose (R00289, EC 2.7.7.9). Catalysed by UTP--glucose-1-phosphate uridylyltransferase: gtaB_1 (TEMA_31790), gtaB_2 (TEMA_39730).
D-Glucose 1-phosphate <=> alpha-D-Glucose 6-phosphate (R00959, EC 5.4.2.2). Catalysed by phosphoglucomutase: pgcA (TEMA_15800).

The pathway described above: Galactose metabolism - Terrisporobacter mayombei
KEGG pathway tmy00052
Class: Metabolism > Carbohydrate metabolism
